# Monobactam biosynthesis - Streptomyces tubbatahanensis
KEGG pathway stub00261
Organism: Streptomyces tubbatahanensis (Prokaryotes > Bacteria > Actinomycetota > Streptomyces)
The steps and any description are KEGG's general ones. This genome's genes are matched to them by orthology.
Class: Metabolism > Biosynthesis of other secondary metabolites

Monobactams are beta-lactam antibiotics containing a monocyclic beta-lactam nucleus, which is structurally different from penicillin and cephalosporin core structures with another fused ring. This diagram shows biosynthesis of nocardicin A, a naturally occurring monobactam, via the pentapeptide formed by condensation of L-4-hydroxyphenylglycine (L-pHPG), L-arginine and L-serine. Other naturally occurring monobactams are also shown but the biosynthetic pathway is not yet fully characterized. Sulfazecin and other 3-aminomonobactamic acid derivatives are derived from serine or threonine, and tabtoxinine-beta-lactam is a phytotoxin. Aztreonam, a synthetic monobactam originally isolated as SQ 26,180 from Chromobacterium violaceum, is the first clinically used monobactam.

Reactions
* L-4-Hydroxyphenylglycine + L-Arginine + L-Serine => Nocardicin G. 5 ATP + 3 L-4-Hydroxyphenylglycine + L-Arginine + L-Serine + H2O <=> 5 AMP + 5 Diphosphate + Nocardicin G + L-4-Hydroxyphenylglycyl-L-arginine (R10880). Catalysed by MbtH protein: MMF93_32820, MMF93_00205.
* L-Aspartate => 4-Phospho-L-aspartate. ATP + L-Aspartate <=> ADP + 4-Phospho-L-aspartate (R00480, EC 2.7.2.4). Catalysed by aspartate kinase: MMF93_17920.
* Sulfate => Adenylyl sulfate. ATP + Sulfate <=> Diphosphate + Adenylyl sulfate (R00529, EC 2.7.7.4). Catalysed by sulfate adenylyltransferase subunit 1: MMF93_26345; sulfate adenylyltransferase subunit 2: cysD (MMF93_26350).
* Pyruvate + L-Aspartate 4-semialdehyde => (2S,4S)-4-Hydroxy-2,3,4,5-tetrahydrodipicolinate. L-Aspartate 4-semialdehyde + Pyruvate <=> (2S,4S)-4-Hydroxy-2,3,4,5-tetrahydrodipicolinate + H2O (R10147, EC 4.3.3.7). Catalysed by 4-hydroxy-tetrahydrodipicolinate synthase: dapA (MMF93_24940), MMF93_29460, MMF93_02270, MMF93_20540.
* (2S,4S)-4-Hydroxy-2,3,4,5-tetrahydrodipicolinate => 2,3,4,5-Tetrahydrodipicolinate. 2,3,4,5-Tetrahydrodipicolinate + NAD+ + H2O <=> (2S,4S)-4-Hydroxy-2,3,4,5-tetrahydrodipicolinate + NADH + H+ (R04198, EC 1.17.1.8). Catalysed by 4-hydroxy-tetrahydrodipicolinate reductase: dapB (MMF93_24915).
* (2S,4S)-4-Hydroxy-2,3,4,5-tetrahydrodipicolinate => 2,3,4,5-Tetrahydrodipicolinate. 2,3,4,5-Tetrahydrodipicolinate + NADP+ + H2O <=> (2S,4S)-4-Hydroxy-2,3,4,5-tetrahydrodipicolinate + NADPH + H+ (R04199, EC 1.17.1.8). Catalysed by 4-hydroxy-tetrahydrodipicolinate reductase: dapB.

Other genes on the map
* MMF93_06735: aspartate-semialdehyde dehydrogenase [K00133; EC 1.2.1.11]
